L-tryptophan biosynthesis in Desulfotomaculum nigrificans CO-1-SRB

Class: Amino-acid biosynthesis. Proteins placed by automatic annotation (unreviewed entries).

Sub-pathway: L-tryptophan from chorismate
Step 1 of 5: anthranilate synthase (EC 4.1.3.27). Genes: trpE (Desca_1691, F6B7I5)
  chorismate + L-glutamine = anthranilate + pyruvate + L-glutamate + H(+) [RHEA:21732]
Step 2 of 5: anthranilate phosphoribosyltransferase (EC 2.4.2.18). Genes: trpD (Desca_1689, F6B7I3)
  N-(5-phospho-beta-D-ribosyl)anthranilate + diphosphate = 5-phospho-alpha-D-ribose 1-diphosphate + anthranilate [RHEA:11768]
Step 3 of 5: phosphoribosylanthranilate isomerase (EC 5.3.1.24). Genes: trpF (Desca_1687, F6B7I1)
  N-(5-phospho-beta-D-ribosyl)anthranilate = 1-(2-carboxyphenylamino)-1-deoxy-D-ribulose 5-phosphate [RHEA:21540]
Step 4 of 5: indole-3-glycerol-phosphate synthase (EC 4.1.1.48). Genes: trpC (Desca_1688, F6B7I2)
  1-(2-carboxyphenylamino)-1-deoxy-D-ribulose 5-phosphate + H(+) = (1S,2R)-1-C-(indol-3-yl)glycerol 3-phosphate + CO2 + H2O [RHEA:23476]
Step 5 of 5: tryptophan synthase (EC 4.2.1.20). Genes: trpA (Desca_1685, F6B7H9), trpB (Desca_1686, F6B7I0)
  (1S,2R)-1-C-(indol-3-yl)glycerol 3-phosphate + L-serine = D-glyceraldehyde 3-phosphate + L-tryptophan + H2O [RHEA:10532]
